Organism: Zea mays Ky21
Source: MaizeGDB_E2P2_Ky21 E2P2 pathway table (computationally predicted pathway/genome database)

Reactions in order:
1. (3S)-2,3-epoxy-2,3-dihydrosqualene => β-amyrin (EC 5.4.99.39)
   no enzyme is linked to this step in the database
2. β-amyrin + a reduced two electron carrier + dioxygen => 24-hydroxy-β-amyrin + an oxidized electron carrier + H2O (EC 1.14.99.43)
   no enzyme is linked to this step in the database
3. H+ + 24-hydroxy-β-amyrin + NADPH + dioxygen => soyasapogenol B + NADP+ + H2O (EC 1.14.13)
   no enzyme is linked to this step in the database
4. H+ + β-amyrin + NADPH + dioxygen => sophoradiol + NADP+ + H2O (EC 1.14.13)
   no enzyme is linked to this step in the database
   follows step 1
5. sophoradiol + a reduced two electron carrier + dioxygen => soyasapogenol B + an oxidized electron carrier + H2O (EC 1.14.99.43)
   no enzyme is linked to this step in the database
6. UDP-α-D-glucuronate + soyasapogenol B => H+ + UDP + soyasapogenol B-3-O-β-glucuronide (EC 2.4.1.262)
   no enzyme is linked to this step in the database
   follows step 3
7. UDP-α-D-galactose + soyasapogenol B-3-O-β-glucuronide => H+ + UDP + soyasaponin III (EC 2.4.1.272)
   no enzyme is linked to this step in the database
8. UDP-β-L-rhamnose + soyasaponin III => H+ + UDP + soyasaponin I (EC 2.4.1.273)
   enzyme: soyasaponin III rhamnosyltransferase, encoded by Zm00031ab053190, Zm00031ab109580, Zm00031ab111870, Zm00031ab152100, Zm00031ab152110, Zm00031ab152120, Zm00031ab152130, Zm00031ab314400

Genes (8): Zm00031ab053190, Zm00031ab109580, Zm00031ab111870, Zm00031ab152100, Zm00031ab152110, Zm00031ab152120, Zm00031ab152130, Zm00031ab314400

This is the pathway soybean saponin I biosynthesis

Identifier: PWY-5203
Pathway class: Triterpenoid Biosynthesis
Linked pathways: (3S)-2,3-epoxy-2,3-dihydrosqualene -> α-amyrin biosynthesis -> lupeol biosynthesis -> epoxysqualene biosynthesis
Evidence in the reference record: computational

Summary (from the reference record of this pathway):
General background: Saponins are glycosides of triterpenoid (this pathway) or steroidal aglycones (phytosterol biosynthesis (plants)) with a varying number of sugar side chains. Saponins are especially enriched in plant epidermal cells forming a protective surfactant that forms a soapy froth when mixed with water [PMID 12188349]. Found among a wide variety of plants legumes constitute a major source of saponins [PMID 12644640]. The saponins isolated from soybean and other legumes, also referred to as soyasaponins, are derived from triterpenoid aglycones such as soyasapogenol A, B, E, medicagenic acid, hederagenin and bayogenin which have been identified through metabolic profiling [PMID 11830145]. Saponins possess a number of biological activities that have been intensively investigated over the last few decades. Extracts of plants rich on saponins have been demonstrated to have allelopathic, antiflammatory, hemolytic, cholesterol lowering [PMID 10540988] and anticancer properties [PMID 15134504] but are also known to reduce the digestibility in ruminants [PMID 8726748] [PMID 10552705] and to be generally toxic to cold blooded animals and insects. The diversity in conjugation of saponins increases the biological activity of those compounds compared to their aglycone (sapogenin) complements [PMID 11344312]. In addition, saponin has been successfully tested as a cleaning agent for remediation of heavy metal contaminated soils [PMID 12365835]. However, the physiological significance of saponins in plants remains poorly understood and requires further research. About the pathway: The first committed step in the biosynthesis of triterpenoid saponins is the cyclization of 2,3-oxidosqualene, a common intermediate in the biosynthesis of terpenoids that marks both a branching point for phytosterols and triterpenoid biosyntheses [PMID 11510484] and primary (sterols) and secondary (triterpenoids) metabolism [PMID 9746369]. The reaction is carried out by a specific oxidosqualene cyclase (OSC), i.e. β-amyrin synthase (bAS) that catalyzes the formation of β-amyrin and is inducible upon treatment with methyljasmonate [PMID 12721381]. β-amyrin is the central compound that represents another branch point in the saponin biosynthesis and can be converted into at least five different triterpenoid aglycones in legumes [PMID 12492844].The cyclization of 2,3-oxidosqualene can generate more than 80 different skeleton types leading to tetra- and pentacyclic compounds via multiple (8-10) asymmetric centres in one single enzymatic step [PMID 14751299]. That clearly indicates the high stereospecificity of the enzyme involved in a series of intermediate reactions which mechanism has been thoroughly investigated [PMID 9746369]. The further decoration of β-amyrin towards the synthesis of soyasaponins involves hydroxylation and glycosylation reactions. In analogy to a series of similar oxidative reactions involved in the biosynthesis of brassinosteroids (brassinosteroid biosynthesis I, brassinosteroid biosynthesis II) the involvement of cytochrome P450 dependent monooxygenases have been expected for the formation of soysaponin [PMID 12644640] [PMID 14751299]. Just recently the characterization of a 24-hydroxylase being able to hydroxylate both β-amyrin to form olean-12-ene-3beta,24-diol and sophoradiol to generate soyasapogenol B has been reported [PMID 16478469]. The other steps of the pathway (C-22-hydroxylation) leading to soyasapogenol and/or relevant intermediates are also anticipated to be carried out by cytochrome P450's. The remaining reaction of the pathway concerns the attachment of glucuronic acid to the sapogenin leading to the formation of soyasapogenol B-3-O-β-glucuronide, the first step in a series of glycosylations that have not yet been experimentally distinguished. The catalyzing enzyme UDP-glucuronic acid:soyasapogenol glucuronosyltransferase (UGASGT) has been isolated from Glycine max and remains so far the only characterized glycosylation enzyme in the saponin biosynthesis [PMID 12172845].
